MapMan bin: Protein homeostasis > ubiquitin-proteasome system > ubiquitin-fold protein deconjugation > ubiquitin deconjugation > UCH deubiquitinase activities > deubiquitinase (UCH3)
Species: Tarenaya hassleriana
Database: MapMan bin assignment (PLAZA 5.0)
Identifier: 19.2.3.1.3.2
Parent bin: Protein homeostasis > ubiquitin-proteasome system > ubiquitin-fold protein deconjugation > ubiquitin deconjugation > UCH deubiquitinase activities

Genes assigned to this bin (1):
- THA.LOC104813337
